# Vancomycin resistance - Campylobacter armoricus
KEGG pathway carm01502
Organism: Campylobacter armoricus (Prokaryotes > Bacteria > Campylobacterota > Campylobacter)
Derived from the reference map by orthology, which does not show that the pathway is active here.
Class: Human Diseases > Drug resistance: antimicrobial

## Genes
* mraY (CARM_0243): phospho-N-acetylmuramoyl-pentapeptide transferase [K01000; EC 2.7.8.13]
* alr (CARM_1156): alanine racemase [K01775; EC 5.1.1.1]
* ddlA (CARM_0699): D-alanine--D-alanine ligase [K01921; EC 6.3.2.4]
* murF (CARM_0702): D-alanyl-D-alanine-adding enzyme [K01929; EC 6.3.2.10]
* murG (CARM_0824): N-acetylglucosaminyl transferase [K02563; EC 2.4.1.227]
